EMBL GEMs Desulfosporosinus orientis DSM 765: Membrane Lipid Metabolism
Organism: Desulfosporosinus orientis DSM 765
51 reactions and 39 genes.
The model file names no subsystems; reactions are grouped by the subsystem or pathway that their identifiers have in BiGG, VMH, KEGG or MetaCyc, so a group may be only a fragment of its pathway.

- Butanoyl-CoA + Flavin adenine dinucleotide oxidized ⇌ Crotonoyl-CoA + Flavin adenine dinucleotide reduced in the cytosol. Acyl-CoA dehydrogenase (butanoyl-CoA) (EC 1.3.99.3), encoded by WP_014183350.1 or WP_014183698.1 or WP_014185328.1 or WP_014187539.1 or WP_081468501.1.
- (S)-3-Hydroxybutanoyl-CoA ⇌ Crotonoyl-CoA + H2O in the cytosol. 3-hydroxyacyl-CoA dehydratase (3-hydroxybutanoyl-CoA) (EC 4.2.1.55), encoded by WP_014183346.1 or WP_014183372.1 or WP_014183658.1 or WP_014185312.1 or WP_014185320.1 or WP_014186167.1.
- Flavin adenine dinucleotide oxidized + Hexanoyl-CoA (n-C6:0CoA) ⇌ Flavin adenine dinucleotide reduced + Trans-Hex-2-enoyl-CoA in the cytosol. Acyl-CoA dehydrogenase (hexanoyl-CoA) (EC 1.3.99.3), encoded by WP_014183350.1 or WP_014183698.1 or WP_014185328.1 or WP_014187539.1 or WP_081468501.1.
- (S)-3-Hydroxyhexanoyl-CoA ⇌ H2O + Trans-Hex-2-enoyl-CoA in the cytosol. 3-hydroxyacyl-CoA dehydratase (3-hydroxyhexanoyl-CoA) (EC 4.2.1.74), encoded by WP_014183346.1 or WP_014183372.1 or WP_014183658.1 or WP_014184225.1 or WP_014185312.1 or WP_014185320.1 or WP_014186167.1.
- Flavin adenine dinucleotide oxidized + Octanoyl-CoA (n-C8:0CoA) ⇌ Flavin adenine dinucleotide reduced + Trans-Oct-2-enoyl-CoA in the cytosol. Acyl-CoA dehydrogenase (octanoyl-CoA) (EC 1.3.99.3), encoded by WP_014183698.1 or WP_014185328.1 or WP_014187539.1 or WP_081468501.1.
- (S)-3-Hydroxyoctanoyl-CoA ⇌ H2O + Trans-Oct-2-enoyl-CoA in the cytosol. 3-hydroxyacyl-CoA dehydratase (3-hydroxyoctanoyl-CoA) (EC 4.2.1.74), encoded by WP_014183346.1 or WP_014183372.1 or WP_014183658.1 or WP_014184225.1 or WP_014185312.1 or WP_014185320.1 or WP_014186167.1.
- Dodecanoyl-CoA (n-C12:0CoA) + Flavin adenine dinucleotide oxidized → Trans-Dodec-2-enoyl-CoA + Flavin adenine dinucleotide reduced in the cytosol. Acyl-CoA dehydrogenase (dodecanoyl-CoA) (EC 1.3.99.3), encoded by WP_014183698.1 or WP_014185328.1 or WP_014187539.1 or WP_081468501.1.
- (S)-3-Hydroxydodecanoyl-CoA ⇌ Trans-Dodec-2-enoyl-CoA + H2O in the cytosol. 3-hydroxyacyl-CoA dehydratase (3-hydroxydodecanoyl-CoA) (EC 4.2.1.74), encoded by WP_014183346.1 or WP_014183372.1 or WP_014183658.1 or WP_014185312.1 or WP_014185320.1 or WP_014186167.1.
- Flavin adenine dinucleotide oxidized + Tetradecanoyl-CoA (n-C14:0CoA) ⇌ Flavin adenine dinucleotide reduced + Trans-Tetradec-2-enoyl-CoA in the cytosol. Acyl-CoA dehydrogenase (tetradecanoyl-CoA) (EC 1.3.99.3), encoded by WP_014183698.1 or WP_014185328.1 or WP_014187539.1 or WP_081468501.1.
- Tetradecenoyl-CoA (n-C14:1CoA) ⇌ Trans-Tetradec-2-enoyl-CoA in the cytosol. 3-cis-2-trans-enoyl-CoA isomerase (EC 5.3.3.8), encoded by WP_014183346.1 or WP_014183658.1 or WP_014184171.1 or WP_014185312.1 or WP_014185320.1 or WP_014186167.1.
- (S)-3-Hydroxytetradecanoyl-CoA ⇌ H2O + Trans-Tetradec-2-enoyl-CoA in the cytosol. 3-hydroxyacyl-CoA dehydratase (3-hydroxytetradecanoyl-CoA) (EC 4.2.1.74), encoded by WP_014183346.1 or WP_014183372.1 or WP_014183658.1 or WP_014184225.1 or WP_014185312.1 or WP_014185320.1 or WP_014186167.1.
- Flavin adenine dinucleotide oxidized + Stearoyl-CoA (n-C18:0CoA) ⇌ Flavin adenine dinucleotide reduced + Trans-Octadec-2-enoyl-CoA in the cytosol. Acyl-CoA dehydrogenase (octadecanoyl-CoA), encoded by WP_014183698.1 or WP_014185328.1 or WP_014187539.1 or WP_081468501.1.
- Octadecenoyl-CoA (n-C18:1CoA) ⇌ Trans-Octadec-2-enoyl-CoA in the cytosol. 3-cis-2-trans-enoyl-CoA isomerase (EC 5.3.3.8), encoded by WP_014183346.1 or WP_014183658.1 or WP_014184171.1 or WP_014185312.1 or WP_014185320.1 or WP_014186167.1.
- (S)-3-Hydroxyoctadecanoyl-CoA ⇌ H2O + Trans-Octadec-2-enoyl-CoA in the cytosol. 3-hydroxyacyl-CoA dehydratase (3-hydroxyoctadecanoyl-CoA) (EC 4.2.1.134), encoded by WP_014183346.1 or WP_014183658.1 or WP_014185312.1 or WP_014185320.1 or WP_014186167.1.
- Hexadecenoyl-CoA (n-C16:1CoA) ⇌ Trans-Hexadec-2-enoyl-CoA in the cytosol. 3-cis-2-trans-enoyl-CoA isomerase (EC 5.3.3.8), encoded by WP_014183346.1 or WP_014183658.1 or WP_014184171.1 or WP_014185312.1 or WP_014185320.1 or WP_014186167.1.
- Flavin adenine dinucleotide oxidized + Palmitoyl-CoA (n-C16:0CoA) ⇌ Flavin adenine dinucleotide reduced + Trans-Hexadec-2-enoyl-CoA in the cytosol. Acyl-CoA dehydrogenase (hexadecanoyl-CoA) (EC 1.3.99.3), encoded by WP_014183698.1 or WP_014185328.1 or WP_014187539.1 or WP_081468501.1.
- (S)-3-Hydroxyhexadecanoyl-CoA ⇌ H2O + Trans-Hexadec-2-enoyl-CoA in the cytosol. 3-hydroxyacyl-CoA dehydratase (3-hydroxyhexadecanoyl-CoA) (EC 4.2.1.74), encoded by WP_014183346.1 or WP_014183372.1 or WP_014183658.1 or WP_014184225.1 or WP_014185312.1 or WP_014185320.1 or WP_014186167.1.
- 2 Acetyl-CoA ⇌ Acetoacetyl-CoA + Coenzyme A in the cytosol. Acetyl-CoA C-acetyltransferase (EC 2.3.1.9), encoded by WP_014183714.1 or WP_014183979.1 or WP_014184748.1 or WP_014184891.1 or WP_014184895.1 or WP_014185296.1 or WP_014186165.1 or WP_014186209.1 or WP_014186351.1 or WP_042330791.1 or WP_081468479.1.
- Acetoacetyl-CoA + H+ + Nicotinamide adenine dinucleotide - reduced ⇌ (S)-3-Hydroxybutanoyl-CoA + Nicotinamide adenine dinucleotide in the cytosol. 3-hydroxyacyl-CoA dehydrogenase (acetoacetyl-CoA) (EC 1.1.1.35), encoded by WP_014184214.1 or WP_014185294.1 or WP_014185307.1.
- (S)-3-Hydroxybutanoyl-CoA + Nicotinamide adenine dinucleotide → Acetoacetyl-CoA + H+ + Nicotinamide adenine dinucleotide - reduced in the cytosol. 3-hydroxyacyl-CoA dehydrogenase (acetoacetyl-CoA) (EC 1.1.1.35), encoded by WP_014184171.1 or WP_014186208.1.
- Acetoacetyl-CoA + Coenzyme A → 2 Acetyl-CoA in the cytosol. 3-ketoacyl-CoA thiolase (EC 2.3.1.9), encoded by WP_014183714.1 or WP_014186209.1.
- Acetyl-CoA + Butanoyl-CoA ⇌ 3-Oxohexanoyl-CoA + Coenzyme A in the cytosol. Acetyl-CoA C-acyltransferase (butanoyl-CoA) (r) (EC 2.3.1.9), encoded by WP_014183714.1 or WP_014183979.1 or WP_014184891.1 or WP_014184895.1 or WP_014186165.1 or WP_014186209.1 or WP_042330791.1 or WP_081468479.1.
- 3-Oxohexanoyl-CoA + H+ + Nicotinamide adenine dinucleotide - reduced ⇌ (S)-3-Hydroxyhexanoyl-CoA + Nicotinamide adenine dinucleotide in the cytosol. 3-hydroxyacyl-CoA dehydrogenase (3-oxohexanoyl-CoA) (EC 1.1.1.35), encoded by WP_014183978.1 or WP_014184214.1 or WP_014185294.1 or WP_014185307.1.
- (S)-3-Hydroxyhexanoyl-CoA + Nicotinamide adenine dinucleotide → 3-Oxohexanoyl-CoA + H+ + Nicotinamide adenine dinucleotide - reduced in the cytosol. 3-hydroxyacyl-CoA dehydrogenase (3-oxohexanoyl-CoA) (EC 1.1.1.35), encoded by WP_014184171.1 or WP_014186208.1.
- Acetyl-CoA + Hexanoyl-CoA (n-C6:0CoA) ⇌ 3-Oxooctanoyl-CoA + Coenzyme A in the cytosol. Acetyl-CoA C-acyltransferase (hexanoyl-CoA) (r) (EC 2.3.1.9), encoded by WP_014183714.1 or WP_014183979.1 or WP_014184891.1 or WP_014184895.1 or WP_014186209.1 or WP_042330791.1 or WP_081468479.1.
- 3-Oxooctanoyl-CoA + H+ + Nicotinamide adenine dinucleotide - reduced ⇌ (S)-3-Hydroxyoctanoyl-CoA + Nicotinamide adenine dinucleotide in the cytosol. 3-hydroxyacyl-CoA dehydrogenase (3-oxooctanoyl-CoA) (EC 1.1.1.35), encoded by WP_014183978.1 or WP_014184214.1 or WP_014185294.1 or WP_014185307.1.
- (S)-3-Hydroxyoctanoyl-CoA + Nicotinamide adenine dinucleotide → 3-Oxooctanoyl-CoA + H+ + Nicotinamide adenine dinucleotide - reduced in the cytosol. 3-hydroxyacyl-CoA dehydrogenase (3-oxooctanoyl-CoA) (EC 1.1.1.35), encoded by WP_014184171.1 or WP_014186208.1.
- Acetyl-CoA + Octanoyl-CoA (n-C8:0CoA) ⇌ 3-Oxodecanoyl-CoA + Coenzyme A in the cytosol. Acetyl-CoA C-acyltransferase (octanoyl-CoA) (r) (EC 2.3.1.9), encoded by WP_014183714.1 or WP_014183979.1 or WP_014184891.1 or WP_014184895.1 or WP_014186209.1 or WP_042330791.1 or WP_081468479.1.
- 3-Oxodecanoyl-CoA + H+ + Nicotinamide adenine dinucleotide - reduced ⇌ (S)-3-Hydroxydecanoyl-CoA + Nicotinamide adenine dinucleotide in the cytosol. 3-hydroxyacyl-CoA dehydrogenase (3-oxodecanoyl-CoA) (EC 1.1.1.35), encoded by WP_014183978.1 or WP_014184214.1 or WP_014185294.1 or WP_014185307.1.
- (S)-3-Hydroxydecanoyl-CoA ⇌ Trans-Dec-2-enoyl-CoA + H2O in the cytosol. 3-hydroxyacyl-CoA dehydratase (3-hydroxydecanoyl-CoA) (EC 4.2.1.74), encoded by WP_014183346.1 or WP_014183372.1 or WP_014183658.1 or WP_014184225.1 or WP_014185312.1 or WP_014185320.1 or WP_014186167.1.
- Decanoyl-CoA (n-C10:0CoA) + Flavin adenine dinucleotide oxidized ⇌ Trans-Dec-2-enoyl-CoA + Flavin adenine dinucleotide reduced in the cytosol. Acyl-CoA dehydrogenase (decanoyl-CoA) (EC 1.3.99.3), encoded by WP_014183698.1 or WP_014185328.1 or WP_014187539.1 or WP_081468501.1.
- (S)-3-Hydroxydecanoyl-CoA + Nicotinamide adenine dinucleotide → 3-Oxodecanoyl-CoA + H+ + Nicotinamide adenine dinucleotide - reduced in the cytosol. 3-hydroxyacyl-CoA dehydrogenase (3-oxodecanoyl-CoA) (EC 1.1.1.35), encoded by WP_014184171.1 or WP_014186208.1.
- Acetyl-CoA + Dodecanoyl-CoA (n-C12:0CoA) ⇌ 3-Oxotetradecanoyl-CoA + Coenzyme A in the cytosol. Acetyl-CoA C-acyltransferase (dodecanoyl-CoA) (r) (EC 2.3.1.9), encoded by WP_014183714.1 or WP_014183979.1 or WP_014184891.1 or WP_014184895.1 or WP_014186209.1 or WP_042330791.1 or WP_081468479.1.
- 3-Oxotetradecanoyl-CoA + H+ + Nicotinamide adenine dinucleotide - reduced ⇌ (S)-3-Hydroxytetradecanoyl-CoA + Nicotinamide adenine dinucleotide in the cytosol. 3-hydroxyacyl-CoA dehydrogenase (3-oxotetradecanoyl-CoA) (EC 1.1.1.35), encoded by WP_014183978.1 or WP_014184214.1 or WP_014185294.1 or WP_014185307.1.
- (S)-3-Hydroxytetradecanoyl-CoA + Nicotinamide adenine dinucleotide → 3-Oxotetradecanoyl-CoA + H+ + Nicotinamide adenine dinucleotide - reduced in the cytosol. 3-hydroxyacyl-CoA dehydrogenase (3-oxotetradecanoyl-CoA) (EC 1.1.1.35), encoded by WP_014184171.1 or WP_014186208.1.
- Acetyl-CoA + Tetradecanoyl-CoA (n-C14:0CoA) ⇌ 3-Oxohexadecanoyl-CoA + Coenzyme A in the cytosol. Acetyl-CoA C-acyltransferase (tetradecanoyl-CoA) (r) (EC 2.3.1.9), encoded by WP_014183714.1 or WP_014183979.1 or WP_014184891.1 or WP_014184895.1 or WP_014186209.1 or WP_042330791.1 or WP_081468479.1.
- 3-Oxohexadecanoyl-CoA + H+ + Nicotinamide adenine dinucleotide - reduced ⇌ (S)-3-Hydroxyhexadecanoyl-CoA + Nicotinamide adenine dinucleotide in the cytosol. 3-hydroxyacyl-CoA dehydrogenase (3-oxohexadecanoyl-CoA) (EC 1.1.1.35), encoded by WP_014183978.1 or WP_014184214.1 or WP_014185294.1 or WP_014185307.1.
- (S)-3-Hydroxyhexadecanoyl-CoA + Nicotinamide adenine dinucleotide → 3-Oxohexadecanoyl-CoA + H+ + Nicotinamide adenine dinucleotide - reduced in the cytosol. 3-hydroxyacyl-CoA dehydrogenase (3-oxohexadecanoyl-CoA) (EC 1.1.1.35), encoded by WP_014184171.1 or WP_014186208.1.
- 3-Oxooctadecanoyl-CoA + Coenzyme A ⇌ Acetyl-CoA + Palmitoyl-CoA (n-C16:0CoA) in the cytosol. Acetyl-CoA acyltransferase (hexadecanoyl-CoA), (r), encoded by WP_014183714.1 or WP_014184891.1 or WP_014184895.1 or WP_014186209.1 or WP_042330791.1 or WP_081468479.1.
- Acetyl-CoA + ATP + Bicarbonate → ADP + H+ + Malonyl-CoA + Phosphate in the cytosol. Acetyl-CoA carboxylase (EC 6.4.1.2), encoded by WP_014185365.1 and WP_014186677.1.
- Acyl carrier protein + Malonyl-CoA ⇌ Coenzyme A + Malonyl-[acyl-carrier protein] in the cytosol. Malonyl-CoA-ACP transacylase (EC 2.3.1.86), encoded by WP_014186914.1 or (WP_014186912.1 and WP_014186914.1).
- Acetyl-ACP + H+ + Malonyl-[acyl-carrier protein] → Acyl carrier protein + Acetoacetyl-ACP + CO2 in the cytosol. Beta-ketoacyl-ACP synthase (EC 2.3.1.86), encoded by WP_014186910.1 or WP_014186916.1 or (WP_014184490.1 and WP_014186916.1).
- Acyl carrier protein + Acetyl-CoA ⇌ Acetyl-ACP + Coenzyme A in the cytosol. Acetyl-CoA ACP transacylase (EC 2.3.1.86), encoded by WP_014186910.1 or WP_014186916.1.
- Acetyl-CoA + H+ + Malonyl-[acyl-carrier protein] → Acetoacetyl-ACP + CO2 + Coenzyme A in the cytosol. Beta-ketoacyl-ACP synthase (2) (EC 2.3.1.180), encoded by WP_014186910.1 or WP_014186916.1 or (WP_014184490.1 and WP_014186916.1).
- Dodecanoyl-ACP (n-C12:0ACP) + 2 H+ + Malonyl-[acyl-carrier protein] + Nicotinamide adenine dinucleotide phosphate - reduced → (R)-3-Hydroxytetradecanoyl-[acyl-carrier protein] + Acyl carrier protein + CO2 + Nicotinamide adenine dinucleotide phosphate in the cytosol. 3-hydroxy-myristoyl-ACP synthesis, encoded by (WP_014183704.1 and WP_014184490.1 and WP_014186916.1) or (WP_014184490.1 and WP_014185332.1 and WP_014186916.1) or (WP_014184490.1 and WP_014186913.1 and WP_014186916.1).
- H+ + Malonyl-[acyl-carrier protein] → Acetyl-ACP + CO2 in the cytosol. Malonyl-ACP decarboxylase (EC 4.1.1.87), encoded by WP_014184490.1 or WP_014186910.1 or WP_014186916.1.
- 3-Oxododecanoyl-CoA + Coenzyme A → Acetyl-CoA + Decanoyl-CoA (n-C10:0CoA) in the cytosol. Acetyl-CoA C-acyltransferase (decanoyl-CoA) (r) (EC 2.3.1.9), encoded by WP_014183714.1 or WP_014183979.1 or WP_014184891.1 or WP_014184895.1 or WP_014186209.1 or WP_042330791.1 or WP_081468479.1.
- 3-Oxododecanoyl-CoA + H+ + Nicotinamide adenine dinucleotide - reduced ⇌ (S)-3-Hydroxydodecanoyl-CoA + Nicotinamide adenine dinucleotide in the cytosol. 3-hydroxyacyl-CoA dehydrogenase (3-oxododecanoyl-CoA) (EC 1.1.1.35), encoded by WP_014183978.1 or WP_014184214.1 or WP_014185294.1 or WP_014185307.1.
- (S)-3-Hydroxydodecanoyl-CoA + Nicotinamide adenine dinucleotide → 3-Oxododecanoyl-CoA + H+ + Nicotinamide adenine dinucleotide - reduced in the cytosol. 3-hydroxyacyl-CoA dehydrogenase (3-oxododecanoyl-CoA) (EC 1.1.1.35), encoded by WP_014184171.1 or WP_014186208.1.
- 3-Oxooctadecanoyl-CoA + H+ + Nicotinamide adenine dinucleotide - reduced ⇌ (S)-3-Hydroxyoctadecanoyl-CoA + Nicotinamide adenine dinucleotide in the cytosol. 3-hydroxyacyl-CoA dehydrogenase (3-oxooctadecanoyl-CoA), peroxisomal (EC 1.1.1.35), encoded by WP_014184214.1 or WP_014185294.1 or WP_014185307.1.
- (S)-3-Hydroxyoctadecanoyl-CoA + Nicotinamide adenine dinucleotide → 3-Oxooctadecanoyl-CoA + H+ + Nicotinamide adenine dinucleotide - reduced in the cytosol. 3-hydroxyacyl-CoA dehydrogenase (3-oxooctadecanoyl-CoA) (EC 1.1.1.35), encoded by WP_014184171.1.

Genes: WP_014183714.1, WP_014183979.1, WP_014184748.1, WP_014184891.1, WP_014184895.1, WP_014185296.1, WP_014186165.1, WP_014186209.1, WP_014186351.1, WP_042330791.1, WP_081468479.1, WP_014185365.1, WP_014186677.1, WP_014183350.1, WP_014183698.1, WP_014185328.1, WP_014187539.1, WP_081468501.1, WP_014186910.1, WP_014186916.1, WP_014183346.1, WP_014183658.1, WP_014184171.1, WP_014185312.1, WP_014185320.1, WP_014186167.1, WP_014183372.1, WP_014184225.1, WP_014184214.1, WP_014185294.1, WP_014185307.1, WP_014186208.1, WP_014183978.1, WP_014184490.1, WP_014183704.1, WP_014185332.1, WP_014186913.1, WP_014186914.1, WP_014186912.1